# Fatty acid degradation - Pelosinus sp. UFO1
KEGG pathway puf00071
Organism: Pelosinus sp. UFO1 (Prokaryotes > Bacteria > other Bacillota > Pelosinus)
Projected from a reference pathway through KEGG orthologs, so not all of it need apply to this organism.
Class: Metabolism > Lipid metabolism

[Reactions]
Hexanoyl-CoA => trans-Hex-2-enoyl-CoA. Hexanoyl-CoA + FAD <=> trans-Hex-2-enoyl-CoA + FADH2 (R04751, EC 1.3.8.1). Catalysed by butyryl-CoA dehydrogenase: UFO1_3172, UFO1_3313.
3-Oxohexanoyl-CoA <=> Butanoyl-CoA + Acetyl-CoA. Acetyl-CoA + Butanoyl-CoA <=> CoA + 3-Oxohexanoyl-CoA (R01177, EC 2.3.1.9). Catalysed by acetyl-CoA C-acetyltransferase: UFO1_0207, UFO1_3093, UFO1_3282, UFO1_3314, UFO1_3688.
Butanoyl-CoA => Crotonoyl-CoA. Butanoyl-CoA + FAD <=> FADH2 + Crotonoyl-CoA (R01175, EC 1.3.8.1). Catalysed by butyryl-CoA dehydrogenase: UFO1_3172, UFO1_3313.
Acetoacetyl-CoA <=> Acetyl-CoA. 2 Acetyl-CoA <=> CoA + Acetoacetyl-CoA (R00238, EC 2.3.1.9). Catalysed by acetyl-CoA C-acetyltransferase: UFO1_0207, UFO1_3093, UFO1_3282, UFO1_3314, UFO1_3688.
Hexadecanoic acid <=> Palmitoyl-CoA. ATP + Hexadecanoic acid + CoA <=> AMP + Palmitoyl-CoA + Diphosphate (R01280, EC 6.2.1.3). Catalysed by long-chain-fatty-acid---CoA ligase: UFO1_4439.
Primary alcohol <=> Aldehyde. Primary alcohol + NAD+ <=> Aldehyde + NADH + H+ (R00623, EC 1.1.1.1). Catalysed by alcohol dehydrogenase: UFO1_1105.

[Modules complete in this genome]
beta-Oxidation, acyl-CoA synthesis (M00086)
